One subsystem of EMBL GEMs Paraliobacillus ryukyuensis Marseille P3391, a genome-scale metabolic model of Paraliobacillus ryukyuensis Marseille P3391: 21 reactions and 23 genes.
The model file names no subsystems; reactions are grouped by the subsystem or pathway that their identifiers have in BiGG, VMH, KEGG or MetaCyc, so a group may be only a fragment of its pathway.

- 4-Aminobutanoate + 2-Oxoglutarate → L-Glutamate + Succinic semialdehyde in the cytosol. 4-aminobutyrate transaminase (EC 2.6.1.19), encoded by WP_079710451.1.
- Acetyl-CoA + L-Glutamate → N-Acetyl-L-glutamate + Coenzyme A + H+ in the cytosol. N-acetylglutamate synthase (EC 2.3.1.1), encoded by WP_079710449.1.
- N-Acetyl-L-glutamate + ATP → N-Acetyl-L-glutamyl 5-phosphate + ADP in the cytosol. Acetylglutamate kinase (EC 2.7.2.8), encoded by WP_079710450.1.
- N-Acetyl-L-glutamate 5-semialdehyde + Nicotinamide adenine dinucleotide phosphate + Phosphate ⇌ N-Acetyl-L-glutamyl 5-phosphate + H+ + Nicotinamide adenine dinucleotide phosphate - reduced in the cytosol. N-acetyl-g-glutamyl-phosphate reductase (EC 1.2.1.38), encoded by WP_079710448.1.
- N2-Acetyl-L-ornithine + 2-Oxoglutarate ⇌ N-Acetyl-L-glutamate 5-semialdehyde + L-Glutamate in the cytosol. Acetylornithine transaminase (EC 2.6.1.11), encoded by WP_079710451.1.
- ATP + L-Glutamate → ADP + L-Glutamate 5-phosphate in the cytosol. Glutamate 5-kinase (EC 2.7.2.11), encoded by WP_079709592.1.
- L-Glutamate 5-phosphate + H+ + Nicotinamide adenine dinucleotide phosphate - reduced → L-Glutamate 5-semialdehyde + Nicotinamide adenine dinucleotide phosphate + Phosphate in the cytosol. Glutamate-5-semialdehyde dehydrogenase (EC 1.2.1.41), encoded by WP_079709593.1.
- L-Glutamate 5-semialdehyde → 1-Pyrroline-5-carboxylate + H+ + H2O in the cytosol. L-glutamate 5-semialdehyde dehydratase (spontaneous), spontaneous (no gene).
- 1-Pyrroline-5-carboxylate + 2 H+ + Nicotinamide adenine dinucleotide phosphate - reduced → Nicotinamide adenine dinucleotide phosphate + L-Proline in the cytosol. Pyrroline-5-carboxylate reductase (EC 1.5.1.2), encoded by WP_079710045.1 or WP_079710712.1.
- 1-Pyrroline-5-carboxylate + 2 H+ + Nicotinamide adenine dinucleotide - reduced → Nicotinamide adenine dinucleotide + L-Proline in the cytosol. Pyrroline-5-carboxylate reductase(nadh) (EC 1.5.99.8), encoded by WP_079710712.1.
- H2O + Nicotinamide adenine dinucleotide phosphate + Succinic semialdehyde → 2 H+ + Nicotinamide adenine dinucleotide phosphate - reduced + Succinate in the cytosol. Succinate-semialdehyde dehydrogenase (NADP) (EC 1.2.1.79), encoded by WP_079710355.1.
- S-Adenosyl-L-methionine + H+ → S-Adenosylmethioninamine + CO2 in the cytosol. Adenosylmethionine decarboxylase (EC 4.1.1.50), encoded by WP_079708289.1.
- S-Adenosylmethioninamine + Putrescine → 5-Methylthioadenosine + H+ + Spermidine in the cytosol. Spermidine synthase (EC 2.5.1.16), encoded by WP_079707946.1 or WP_079708264.1 or WP_079710563.1.
- 5-Methylthioadenosine + H2O → 5-Methylthio-D-ribose + Adenine in the cytosol. Methylthioadenosine nucleosidase (EC 3.2.2.9), encoded by WP_079708889.1.
- L-Arginine + H+ → Agmatine + CO2 in the periplasm. Arginine decarboxylase (EC 4.1.1.19), no gene assigned.
- L-Aspartate + ATP + L-Citrulline → AMP + N(omega)-(L-Arginino)succinate + H+ + Diphosphate in the cytosol. Argininosuccinate synthase (EC 6.3.4.5), encoded by WP_079707804.1.
- N(omega)-(L-Arginino)succinate ⇌ L-Arginine + Fumarate in the cytosol. Argininosuccinate lyase (EC 4.3.2.1), encoded by WP_079707803.1.
- L-Arginine + H+ → Agmatine + CO2 in the cytosol. Arginine decarboxylase (EC 4.1.1.19), encoded by WP_079709325.1.
- Agmatine + H2O → Putrescine + Urea in the cytosol. Agmatinase (EC 3.5.3.11), encoded by WP_079710564.1 or WP_079710630.1.
- 2 ATP + L-Glutamine + H2O + Bicarbonate → 2 ADP + Carbamoyl phosphate + L-Glutamate + 2 H+ + Phosphate in the cytosol. Carbamoyl-phosphate synthase (glutamine-hydrolysing) (EC 6.3.5.5), encoded by (WP_079707801.1 and WP_079707802.1) or (WP_079707802.1 and WP_079709387.1) or (WP_079709386.1 and WP_079709387.1).
- 2-Oxoglutarate + Ornithine → L-Glutamate + L-Glutamate 5-semialdehyde in the cytosol. Ornithine transaminase (EC 2.6.1.13), encoded by WP_079710451.1.

Genes: WP_079710451.1, WP_079710450.1, WP_079710449.1, WP_079708289.1, WP_079710564.1, WP_079710630.1, WP_079710448.1, WP_079709325.1, WP_079707803.1, WP_079707804.1, WP_079707801.1, WP_079707802.1, WP_079709387.1, WP_079709386.1, WP_079709593.1, WP_079709592.1, WP_079708889.1, WP_079710045.1, WP_079710712.1, WP_079707946.1, WP_079708264.1, WP_079710563.1, WP_079710355.1

Subsystem: Arginine and proline metabolism